Reactions with no subsystem in Flavobacterium sp. S1 (part 1 of 2)
Subsystem of Flavobacterium_sp_S1_bc01_testmultiplegenomes (TheMEMOLab/SalmonMicrobialGenomeAtlas_SMGA), a genome-scale metabolic model of Flavobacterium sp. S1. It holds 273 reactions and 204 genes.

reaction | equation | compartment | EC | gene rule | PMID
Ferrocytochrome c oxygen oxidoreductase | 4 H+ + O2 + 4 Ferrocytochrome c-553 -> 2 H2O + 4 Ferricytochrome c-553 | cytosol | 1.7.2.1, 1.9.3.1 | Flavobacterium_sp._S1_bc01__testmultiplegenomes.RAST.CDS.1928 or Flavobacterium_sp._S1_bc01__testmultiplegenomes.RAST.CDS.1927 or Flavobacterium_sp._S1_bc01__testmultiplegenomes.RAST.CDS.1941 or Flavobacterium_sp._S1_bc01__testmultiplegenomes.RAST.CDS.1942 | -
polyphosphate kinase | ATP + H+ + Diphosphate <-> ADP + Inorganic triphosphate | cytosol | 2.7.4.1 | Flavobacterium_sp._S1_bc01__testmultiplegenomes.RAST.CDS.2383 | -
adenylate kinase Inorganic triphosphate | AMP + Inorganic triphosphate <-> ADP + Diphosphate | cytosol | - | Flavobacterium_sp._S1_bc01__testmultiplegenomes.RAST.CDS.906 | -
R_rxn42230 | 2 ATP + Reduced-Flavoproteins + 2 Cbi(II) <-> 3 H+ + 2 Inorganic triphosphate + 2 Adenosyl cobinamide + Oxidized-Flavoproteins | cytosol | 2.5.1.17 | Flavobacterium_sp._S1_bc01__testmultiplegenomes.RAST.CDS.323 | -
Adenosine 3 5 bisphosphate 3 phosphohydrolase | H2O + Adenosine 3',5'-bisphosphate -> Phosphate + AMP | cytosol | 3.1.3.7 | unknown gene | -
Acetamide amidohydrolase | H2O + Acetamide -> Ammonium + Acetate | cytosol | 3.5.1.4 | Flavobacterium_sp._S1_bc01__testmultiplegenomes.RAST.CDS.1732 or Flavobacterium_sp._S1_bc01__testmultiplegenomes.RAST.CDS.13 | -
S Malate oxygen oxidoreductase | O2 + L-Malate -> Hydrogen peroxide + Oxaloacetate | cytosol | 1.1.3.3 | Flavobacterium_sp._S1_bc01__testmultiplegenomes.RAST.CDS.2626 | -
CTP pyruvate 2 O phosphotransferase | Pyruvate + CTP -> H+ + Phosphoenolpyruvate + CDP | cytosol | 2.7.1.40 | Flavobacterium_sp._S1_bc01__testmultiplegenomes.RAST.CDS.1681 | -
UTP pyruvate 2 O phosphotransferase | Pyruvate + UTP -> H+ + UDP + Phosphoenolpyruvate | cytosol | 2.7.1.40 | Flavobacterium_sp._S1_bc01__testmultiplegenomes.RAST.CDS.1681 | -
ATP D fructose 6 phosphotransferase | ATP + D-Fructose -> H+ + ADP + D-Fructose 6-phosphate | cytosol | 2.7.1.1, 2.7.1.4 | Flavobacterium_sp._S1_bc01__testmultiplegenomes.RAST.CDS.3463 or Flavobacterium_sp._S1_bc01__testmultiplegenomes.RAST.CDS.606 | -
D glucose 6 phosphate aldose ketose isomerase | D-Glucose 6-phosphate <-> D-Fructose 6-phosphate | cytosol | 5.3.1.9 | Flavobacterium_sp._S1_bc01__testmultiplegenomes.RAST.CDS.1579 or Flavobacterium_sp._S1_bc01__testmultiplegenomes.RAST.CDS.1673 | -
D mannose 6 phosphate aldose ketose isomerase | D-Mannose 6-phosphate <-> D-Fructose 6-phosphate | cytosol | 5.3.1.8 | Flavobacterium_sp._S1_bc01__testmultiplegenomes.RAST.CDS.709 or Flavobacterium_sp._S1_bc01__testmultiplegenomes.RAST.CDS.3740 | -
Glycerone phosphate phosphohydrolase | H2O + Dihydroxyacetone phosphate -> Phosphate + Dihydroxyacetone | cytosol | 3.1.3.1, 3.1.3.2 | Flavobacterium_sp._S1_bc01__testmultiplegenomes.RAST.CDS.124 or Flavobacterium_sp._S1_bc01__testmultiplegenomes.RAST.CDS.3554 or Flavobacterium_sp._S1_bc01__testmultiplegenomes.RAST.CDS.666 or Flavobacterium_sp._S1_bc01__testmultiplegenomes.RAST.CDS.381 or Flavobacterium_sp._S1_bc01__testmultiplegenomes.RAST.CDS.14 or Flavobacterium_sp._S1_bc01__testmultiplegenomes.RAST.CDS.3553 | -
Lactose galactohydrolase | H2O + Lactose <-> D-Glucose + D-Galactose | cytosol | 3.2.1.108, 3.2.1.23 | Flavobacterium_sp._S1_bc01__testmultiplegenomes.RAST.CDS.2174 | -
Dihydrolipoamide NAD plus oxidoreductase | Nicotinamide adenine dinucleotide + Dihydrolipoamide <-> H+ + Nicotinamide adenine dinucleotide - reduced + Lipoamide | cytosol | 1.8.1.4 | Flavobacterium_sp._S1_bc01__testmultiplegenomes.RAST.CDS.2953 or Flavobacterium_sp._S1_bc01__testmultiplegenomes.RAST.CDS.2526 | -
3 Hydroxy 2 methylpropanoate NAD plus oxidoreductase | Nicotinamide adenine dinucleotide + 3-Hydroxy-2-methylpropanoate <-> H+ + Nicotinamide adenine dinucleotide - reduced + 2-Methyl-3-oxopropanoate | cytosol | 1.1.1.31 | Flavobacterium_sp._S1_bc01__testmultiplegenomes.RAST.CDS.2905 or Flavobacterium_sp._S1_bc01__testmultiplegenomes.RAST.CDS.2878 | -
Nomega Nomega dimethyl L arginine dimethylamidohydrolase | H2O + dmlarg -> L-Citrulline + Dimethylamine | cytosol | 3.5.3.18 | Flavobacterium_sp._S1_bc01__testmultiplegenomes.RAST.CDS.847 | -
O Succinylbenzoyl CoA 1 4 dihydroxy 2 naphthoate lyase | O-Succinylbenzoyl-CoA -> Coenzyme A + 1,4-Dihydroxy-2-naphthoate | cytosol | 4.1.3.36 | Flavobacterium_sp._S1_bc01__testmultiplegenomes.RAST.CDS.3164 | -
S 2 Aceto 2 hydroxybutanoate pyruvate lyase carboxylating | Hydroxy ethyl Thiamin diphosphate + 2-Oxobutanoate <-> Thiamine diphosphate + (S)-2-Aceto-2-hydroxybutanoate | cytosol | 2.2.1.6 | Flavobacterium_sp._S1_bc01__testmultiplegenomes.RAST.CDS.3352 and Flavobacterium_sp._S1_bc01__testmultiplegenomes.RAST.CDS.3351 | -
GramNegativeBiomass auto biomass | 40.1102 ATP + 35.5403 H2O + 0.00280616 Thiamine diphosphate + 0.00280616 Riboflavin + 0.00280616 Nicotinamide adenine dinucleotide + 0.00280616 Fe2+ + 0.00280616 Iron (Fe3+) + 0.00280616 Nicotinamide adenine dinucleotide phosphate + 0.219088 L-Glutamate + 0.219088 L-Glutamine + 0.00280616 Coenzyme A + 0.0908319 UTP + 0.00280616 FMN + 0.00280616 Flavin adenine dinucleotide oxidized + 0.00280616 Pyridoxal 5'-phosphate + 0.127801 L-Methionine + 0.00280616 S-Adenosyl-L-methionine + 0.179456 L-Serine + 0.427934 L-Alanine + 0.00280616 Reduced glutathione + 0.00280616 Protoheme + 0.135407 GTP + 0.200831 L-Aspartate + 0.50987 Glycine + 0.00280616 UDP-N-acetyl-D-glucosamine + 0.285438 L-Lysine + 0.200831 L-Asparagine + 0.0841036 CTP + 0.00280616 Sulfate + 0.246697 L-Arginine + 0.0472019 L-Tryptophan + 0.154519 L-Phenylalanine + 0.120677 L-Tyrosine + 0.0761465 L-Cysteine + 0.00280616 5,6,7,8-Tetrahydrofolate + 0.00280616 10-Formyltetrahydrofolate + 0.00280616 5-Methyltetrahydrofolate + 0.00280616 Biotin + 0.375389 L-Leucine + 0.0213753 DATP + 0.00280616 Putrescine + 0.0792636 L-Histidine + 0.352233 L-Valine + 0.184355 L-Proline + 0.211073 L-Threonine + 0.00280616 Adenosylcobalamin + 0.0106716 DGTP + 0.00280616 Spermidine + 0.0213753 DTTP + 0.241799 L-Isoleucine + 0.0106716 DCTP + 0.00280616 Siroheme + 0.0250106 Undecaprenyl diphosphate + 0.00280616 Potassium + 0.00280616 Zinc + 0.00280616 ACP + 0.00280616 Calcium + 0.00280616 Copper + 0.00280616 Magnesium + 0.00280616 Manganese + 0.00280616 Chloride + 0.00280616 Co2+ + 0.00280616 Menaquinone 8 + 0.00280616 Ubiquinone-8 + 0.00280616 2-Demethylmenaquinone 8 + 0.0250106 Core oligosaccharide lipid A + 0.0311453 Phosphatidylglycerol (dioctadecanoyl, n-C18:0) + 0.0311453 Phosphatidylethanolamine (dioctadecanoyl, n-C18:0) + 0.0250106 PGP + 0.0311453 Cardiolipin (tetraoctadecanoyl, n-C18:0) + proteinsynth + dnarep + rnatrans -> 40 H+ + 40 ADP + 39.9972 Phosphate + Biomass: total + 0.484612 Diphosphate + 0.00280616 5,6-Dimethylbenzimidazole + 0.00280616 Cobinamide + 0.00280616 Apoprotein + 0.0250106 PGPm1 | cytosol | - | - | -
Peptidoglycan subunit synthesis | Undecaprenyl-diphospho-N-acetylmuramoyl-(N-acetylglucosamine)-L-ala-D-glu-meso-2,6-diaminopimeloyl-D-ala-D-ala + PGPm1 <-> Undecaprenyl diphosphate + PGP | cytosol | - | Flavobacterium_sp._S1_bc01__testmultiplegenomes.RAST.CDS.1853 | -
ATP L selenomethione S adenosyltransferase | ATP + H2O + Selenomethionine -> H+ + Phosphate + Diphosphate + Se-Adenosylselenomethionine | cytosol | 2.5.1.6 | Flavobacterium_sp._S1_bc01__testmultiplegenomes.RAST.CDS.1022 | -
dTDP 6 deoxy L mannose NADP plus 4 oxidoreductase | Nicotinamide adenine dinucleotide phosphate + gdprmn <-> H+ + Nicotinamide adenine dinucleotide phosphate - reduced + gdpormn | cytosol | 1.1.1.133 | Flavobacterium_sp._S1_bc01__testmultiplegenomes.RAST.CDS.818 | -
nitric oxide NADPH2 oxygen oxidoreductase | 2 O2 + Nicotinamide adenine dinucleotide - reduced + 2 Nitric oxide -> H+ + Nicotinamide adenine dinucleotide + 2 Nitrate | cytosol | 1.14.12.17 | Flavobacterium_sp._S1_bc01__testmultiplegenomes.RAST.CDS.2398 | -
nitric oxide NADPH2 oxygen oxidoreductase | 2 O2 + Nicotinamide adenine dinucleotide phosphate - reduced + 2 Nitric oxide -> H+ + Nicotinamide adenine dinucleotide phosphate + 2 Nitrate | cytosol | 1.14.12.17 | Flavobacterium_sp._S1_bc01__testmultiplegenomes.RAST.CDS.2398 | -
R06063 | H2O + 5-Hydroxyisourate -> H+ + CO2 + alltn_R | cytosol | - | unknown gene | -
R06064 | H2O + 5-Hydroxyisourate -> H+ + CO2 + Allantoin | cytosol | - | unknown gene | -
FACOAL140ISO | ATP + Coenzyme A + Fatty acid (Iso-C14:0) -> Diphosphate + AMP + itdcoa | cytosol | 6.2.1.3 | Flavobacterium_sp._S1_bc01__testmultiplegenomes.RAST.CDS.275 or Flavobacterium_sp._S1_bc01__testmultiplegenomes.RAST.CDS.492 | -
isotetradecanoyl 1 acylglycerol 3 phosphate O acyltransferase | itdcoa + 1itdecg3p -> H+ + Coenzyme A + pai14 | cytosol | 2.3.1.51 | Flavobacterium_sp._S1_bc01__testmultiplegenomes.RAST.CDS.1824 | -
isotetradecanoyl phosphatidate cytidylyltransferase | CTP + pai14 -> H+ + Diphosphate + cdpditdecg | cytosol | 2.7.7.41 | Flavobacterium_sp._S1_bc01__testmultiplegenomes.RAST.CDS.2661 | -
isotetradecanoyl CDPdiacylglycerol serine O phosphatidyltransferase | L-Serine + cdpditdecg -> 2 H+ + CMP + psi14 | cytosol | 2.7.8.8 | Flavobacterium_sp._S1_bc01__testmultiplegenomes.RAST.CDS.724 | -
isotetradecanoyl phosphatidylserine decarboxylase | 2 H+ + psi14 -> CO2 + pei14 | cytosol | 4.1.1.65 | Flavobacterium_sp._S1_bc01__testmultiplegenomes.RAST.CDS.2660 | -
isotetradecanoyl Diacylglycerol kinase | ATP + 12ditdglyc <-> ADP + pai14 | cytosol | 2.7.1.107 | Flavobacterium_sp._S1_bc01__testmultiplegenomes.RAST.CDS.2926 | -
FACOAL150anteiso | ATP + Coenzyme A + Fatty acid (Anteiso-C15:0) -> Diphosphate + AMP + aipdcoa | cytosol | 6.2.1.3 | Flavobacterium_sp._S1_bc01__testmultiplegenomes.RAST.CDS.492 or Flavobacterium_sp._S1_bc01__testmultiplegenomes.RAST.CDS.275 | -
anteisopentadecanoyl 1 acylglycerol 3 phosphate O acyltransferase | aipdcoa + 1aipdecg3p -> H+ + Coenzyme A + paai15 | cytosol | 2.3.1.51 | Flavobacterium_sp._S1_bc01__testmultiplegenomes.RAST.CDS.1824 | -
anteisopentadecanoyl phosphatidate cytidylyltransferase | CTP + paai15 -> H+ + Diphosphate + cdpdaipdecg | cytosol | 2.7.7.41 | Flavobacterium_sp._S1_bc01__testmultiplegenomes.RAST.CDS.2661 | -
anteisopentadecanoyl CDPdiacylglycerol serine O phosphatidyltransferase | L-Serine + cdpdaipdecg -> 2 H+ + CMP + psai15 | cytosol | 2.7.8.8 | Flavobacterium_sp._S1_bc01__testmultiplegenomes.RAST.CDS.724 | -
anteisopentadecanoyl phosphatidylserine decarboxylase | 2 H+ + psai15 -> CO2 + peai15 | cytosol | 4.1.1.65 | Flavobacterium_sp._S1_bc01__testmultiplegenomes.RAST.CDS.2660 | -
anteisopentadecanoyl Diacylglycerol kinase | ATP + 12daipdglyc <-> ADP + paai15 | cytosol | 2.7.1.107 | Flavobacterium_sp._S1_bc01__testmultiplegenomes.RAST.CDS.2926 | -
FACOAL150ISO | ATP + Coenzyme A + Fatty acid (Iso-C15:0) -> Diphosphate + AMP + ipdcoa | cytosol | 6.2.1.3 | Flavobacterium_sp._S1_bc01__testmultiplegenomes.RAST.CDS.492 or Flavobacterium_sp._S1_bc01__testmultiplegenomes.RAST.CDS.275 | -
isopentadecanoyl 1 acylglycerol 3 phosphate O acyltransferase | ipdcoa + 1ipdecg3p -> H+ + Coenzyme A + pai15 | cytosol | 2.3.1.51 | Flavobacterium_sp._S1_bc01__testmultiplegenomes.RAST.CDS.1824 | -
isopentadecanoyl phosphatidate cytidylyltransferase | CTP + pai15 -> H+ + Diphosphate + cdpdipdecg | cytosol | 2.7.7.41 | Flavobacterium_sp._S1_bc01__testmultiplegenomes.RAST.CDS.2661 | -
isopentadecanoyl CDPdiacylglycerol serine O phosphatidyltransferase | L-Serine + cdpdipdecg -> 2 H+ + CMP + psi15 | cytosol | 2.7.8.8 | Flavobacterium_sp._S1_bc01__testmultiplegenomes.RAST.CDS.724 | -
isopentadecanoyl phosphatidylserine decarboxylase | 2 H+ + psi15 -> CO2 + pei15 | cytosol | 4.1.1.65 | Flavobacterium_sp._S1_bc01__testmultiplegenomes.RAST.CDS.2660 | -
isopentadecanoyl Diacylglycerol kinase | ATP + 12dipdglyc <-> ADP + pai15 | cytosol | 2.7.1.107 | Flavobacterium_sp._S1_bc01__testmultiplegenomes.RAST.CDS.2926 | -
FACOAL160ISO | ATP + Coenzyme A + Fatty acid (iso-C16:0) -> Diphosphate + AMP + ihdcoa | cytosol | 6.2.1.3 | Flavobacterium_sp._S1_bc01__testmultiplegenomes.RAST.CDS.492 or Flavobacterium_sp._S1_bc01__testmultiplegenomes.RAST.CDS.275 | -
isohexadecanoyl 1 acylglycerol 3 phosphate O acyltransferase | ihdcoa + 1ihdecg3p -> H+ + Coenzyme A + pai16 | cytosol | 2.3.1.51 | Flavobacterium_sp._S1_bc01__testmultiplegenomes.RAST.CDS.1824 | -
isohexadecanoyl phosphatidate cytidylyltransferase | CTP + pai16 -> H+ + Diphosphate + cdpdihdecg | cytosol | 2.7.7.41 | Flavobacterium_sp._S1_bc01__testmultiplegenomes.RAST.CDS.2661 | -
isohexadecanoyl CDPdiacylglycerol serine O phosphatidyltransferase | L-Serine + cdpdihdecg -> 2 H+ + CMP + psi16 | cytosol | 2.7.8.8 | Flavobacterium_sp._S1_bc01__testmultiplegenomes.RAST.CDS.724 | -
isohexadecanoyl phosphatidylserine decarboxylase | 2 H+ + psi16 -> CO2 + pei16 | cytosol | 4.1.1.65 | Flavobacterium_sp._S1_bc01__testmultiplegenomes.RAST.CDS.2660 | -
FACOAL170anteiso | ATP + Coenzyme A + Fatty acid (Anteiso-C17:0) -> Diphosphate + AMP + aihpdcoa | cytosol | 6.2.1.3 | Flavobacterium_sp._S1_bc01__testmultiplegenomes.RAST.CDS.492 or Flavobacterium_sp._S1_bc01__testmultiplegenomes.RAST.CDS.275 | -
anteisoheptadecanoyl 1 acylglycerol 3 phosphate O acyltransferase | aihpdcoa + 1aihpdecg3p -> H+ + Coenzyme A + paai17 | cytosol | 2.3.1.51 | Flavobacterium_sp._S1_bc01__testmultiplegenomes.RAST.CDS.1824 | -
anteisoheptadecanoyl phosphatidate cytidylyltransferase | CTP + paai17 -> H+ + Diphosphate + cdpdaihpdecg | cytosol | 2.7.7.41 | Flavobacterium_sp._S1_bc01__testmultiplegenomes.RAST.CDS.2661 | -
anteisoheptadecanoyl CDPdiacylglycerol serine O phosphatidyltransferase | L-Serine + cdpdaihpdecg -> 2 H+ + CMP + psai17 | cytosol | 2.7.8.8 | Flavobacterium_sp._S1_bc01__testmultiplegenomes.RAST.CDS.724 | -
anteisoheptadecanoyl phosphatidylserine decarboxylase | 2 H+ + psai17 -> CO2 + peai17 | cytosol | 4.1.1.65 | Flavobacterium_sp._S1_bc01__testmultiplegenomes.RAST.CDS.2660 | -
anteisoheptadecanoyl Diacylglycerol kinase | ATP + 12daihdglyc <-> ADP + paai17 | cytosol | 2.7.1.107 | Flavobacterium_sp._S1_bc01__testmultiplegenomes.RAST.CDS.2926 | -
FACOAL170ISO | ATP + Coenzyme A + Fatty acid (Iso-C17:0) -> Diphosphate + AMP + ihpdcoa | cytosol | 6.2.1.3 | Flavobacterium_sp._S1_bc01__testmultiplegenomes.RAST.CDS.492 or Flavobacterium_sp._S1_bc01__testmultiplegenomes.RAST.CDS.275 | -
isoheptadecanoyl 1 acylglycerol 3 phosphate O acyltransferase | ihpdcoa + 1ihpdecg3p -> H+ + Coenzyme A + pai17 | cytosol | 2.3.1.51 | Flavobacterium_sp._S1_bc01__testmultiplegenomes.RAST.CDS.1824 | -
isoheptadecanoyl phosphatidate cytidylyltransferase | CTP + pai17 -> H+ + Diphosphate + cdpdihpdecg | cytosol | 2.7.7.41 | Flavobacterium_sp._S1_bc01__testmultiplegenomes.RAST.CDS.2661 | -
isoheptadecanoyl CDPdiacylglycerol serine O phosphatidyltransferase | L-Serine + cdpdihpdecg -> 2 H+ + CMP + psi17 | cytosol | 2.7.8.8 | Flavobacterium_sp._S1_bc01__testmultiplegenomes.RAST.CDS.724 | -
isoheptadecanoyl phosphatidylserine decarboxylase | 2 H+ + psi17 -> CO2 + pei17 | cytosol | 4.1.1.65 | Flavobacterium_sp._S1_bc01__testmultiplegenomes.RAST.CDS.2660 | -
isoheptadecanoyl Diacylglycerol kinase | ATP + 12dihdglyc <-> ADP + pai17 | cytosol | 2.7.1.107 | Flavobacterium_sp._S1_bc01__testmultiplegenomes.RAST.CDS.2926 | -
4 methyl 3 hydroxy hexanoyl ACP hydro lyase | 4-methyl-3-hydroxy-hexanoyl-ACP <-> H2O + 4mthex2eACP | cytosol | 4.2.1.0 | Flavobacterium_sp._S1_bc01__testmultiplegenomes.RAST.CDS.3359 or Flavobacterium_sp._S1_bc01__testmultiplegenomes.RAST.CDS.3283 | -
4 methyl trans hex 2 enoyl ACP NAD plus oxidoreductase A specific | H+ + Nicotinamide adenine dinucleotide - reduced + 4mthex2eACP -> Nicotinamide adenine dinucleotide + 4mhexACP | cytosol | 1.3.1.0 | Flavobacterium_sp._S1_bc01__testmultiplegenomes.RAST.CDS.2768 | -
10 methyl 3 hydroxy dodecanoyl ACP hydro lyase | 10m3hddcaACP <-> H2O + 10mtddec2eACP | cytosol | 4.2.1.0 | Flavobacterium_sp._S1_bc01__testmultiplegenomes.RAST.CDS.3359 or Flavobacterium_sp._S1_bc01__testmultiplegenomes.RAST.CDS.3283 | -
10 methyl trans dodec 2 enoyl ACP NAD plus oxidoreductase A specific | H+ + Nicotinamide adenine dinucleotide - reduced + 10mtddec2eACP -> Nicotinamide adenine dinucleotide + 10mddcaACP | cytosol | 1.3.1.0 | Flavobacterium_sp._S1_bc01__testmultiplegenomes.RAST.CDS.2768 | -
14 methyl 3 hydroxy hexa decanoyl ACP hydro lyase | 14m3hpalmACP <-> H2O + 14mtpalm2eACP | cytosol | 4.2.1.0 | Flavobacterium_sp._S1_bc01__testmultiplegenomes.RAST.CDS.3283 or Flavobacterium_sp._S1_bc01__testmultiplegenomes.RAST.CDS.3359 | -
14 methyl trans hexa dec 2 enoyl ACP NAD plus oxidoreductase A specific | H+ + Nicotinamide adenine dinucleotide - reduced + 14mtpalm2eACP -> Nicotinamide adenine dinucleotide + 14mpalmACP | cytosol | 1.3.1.0 | Flavobacterium_sp._S1_bc01__testmultiplegenomes.RAST.CDS.2768 | -
5 methyl 3 hydroxy hexanoyl ACP hydro lyase | 5m3hhexACP <-> H2O + 5mthex2eACP | cytosol | 4.2.1.0 | Flavobacterium_sp._S1_bc01__testmultiplegenomes.RAST.CDS.3359 or Flavobacterium_sp._S1_bc01__testmultiplegenomes.RAST.CDS.3283 | -
5 methyl trans hex 2 enoyl ACP NAD plus oxidoreductase A specific | H+ + Nicotinamide adenine dinucleotide - reduced + 5mthex2eACP -> Nicotinamide adenine dinucleotide + 5mhexACP | cytosol | 1.3.1.0 | Flavobacterium_sp._S1_bc01__testmultiplegenomes.RAST.CDS.2768 | -
7 methyl 3 hydroxy octanoyl ACP hydro lyase | 7m3hocACP <-> H2O + 7mtoct2eACP | cytosol | 4.2.1.0 | Flavobacterium_sp._S1_bc01__testmultiplegenomes.RAST.CDS.3283 or Flavobacterium_sp._S1_bc01__testmultiplegenomes.RAST.CDS.3359 | -
7 methyl trans oct 2 enoyl ACP NAD plus oxidoreductase A specific | H+ + Nicotinamide adenine dinucleotide - reduced + 7mtoct2eACP -> Nicotinamide adenine dinucleotide + 7mocACP | cytosol | 1.3.1.0 | Flavobacterium_sp._S1_bc01__testmultiplegenomes.RAST.CDS.2768 | -
11 methyl 3 hydroxy dodecanoyl ACP hydro lyase | 11m3hddcaACP <-> H2O + 11mtddec2eACP | cytosol | 4.2.1.0 | Flavobacterium_sp._S1_bc01__testmultiplegenomes.RAST.CDS.3359 or Flavobacterium_sp._S1_bc01__testmultiplegenomes.RAST.CDS.3283 | -
11 methyl trans dodec 2 enoyl ACP NAD plus oxidoreductase A specific | H+ + Nicotinamide adenine dinucleotide - reduced + 11mtddec2eACP -> Nicotinamide adenine dinucleotide + 11mddcaACP | cytosol | 1.3.1.0 | Flavobacterium_sp._S1_bc01__testmultiplegenomes.RAST.CDS.2768 | -
15 methyl 3 hydroxy hexa decanoyl ACP hydro lyase | 15m3hpalmACP <-> H2O + 15mtpalm2eACP | cytosol | 4.2.1.0 | Flavobacterium_sp._S1_bc01__testmultiplegenomes.RAST.CDS.3359 or Flavobacterium_sp._S1_bc01__testmultiplegenomes.RAST.CDS.3283 | -
15 methyl trans hexa dec 2 enoyl ACP NAD plus oxidoreductase A specific | H+ + Nicotinamide adenine dinucleotide - reduced + 15mtpalm2eACP -> Nicotinamide adenine dinucleotide + 15mpalmACP | cytosol | 1.3.1.0 | Flavobacterium_sp._S1_bc01__testmultiplegenomes.RAST.CDS.2768 | -
6 methyl trans oct 2 enoyl ACP NAD plus oxidoreductase A specific | H+ + Nicotinamide adenine dinucleotide - reduced + 6mtoct2eACP -> Nicotinamide adenine dinucleotide + 6mocACP | cytosol | 1.3.1.0 | Flavobacterium_sp._S1_bc01__testmultiplegenomes.RAST.CDS.2768 | -
8 methyl trans dec 2 enoyl ACP NAD plus oxidoreductase A specific | H+ + Nicotinamide adenine dinucleotide - reduced + 8mtdec2eACP -> Nicotinamide adenine dinucleotide + 8mdcaACP | cytosol | 1.3.1.0 | Flavobacterium_sp._S1_bc01__testmultiplegenomes.RAST.CDS.2768 | -
12 methyl trans tetra dec 2 enoyl ACP NAD plus oxidoreductase A specific | H+ + Nicotinamide adenine dinucleotide - reduced + 12mtmrs2eACP -> Nicotinamide adenine dinucleotide + 12mmyrsACP | cytosol | 1.3.1.0 | Flavobacterium_sp._S1_bc01__testmultiplegenomes.RAST.CDS.2768 | -
9 methyl trans dec 2 enoyl ACP NAD plus oxidoreductase A specific | H+ + Nicotinamide adenine dinucleotide - reduced + 9mtdec2eACP -> Nicotinamide adenine dinucleotide + 9mdcaACP | cytosol | 1.3.1.0 | Flavobacterium_sp._S1_bc01__testmultiplegenomes.RAST.CDS.2768 | -
13 methyl trans tetra dec 2 enoyl ACP NAD plus oxidoreductase A specific | H+ + Nicotinamide adenine dinucleotide - reduced + 13mtmrs2eACP -> Nicotinamide adenine dinucleotide + 13mmyrsACP | cytosol | 1.3.1.0 | Flavobacterium_sp._S1_bc01__testmultiplegenomes.RAST.CDS.2768 | -
4 methyl trans pent 2 enoyl ACP NAD plus oxidoreductase A specific | H+ + Nicotinamide adenine dinucleotide - reduced + 4mtpent2eACP -> Nicotinamide adenine dinucleotide + 4mpentACP | cytosol | 1.3.1.0 | Flavobacterium_sp._S1_bc01__testmultiplegenomes.RAST.CDS.2768 | -
6 methyl trans hept 2 enoyl ACP NAD plus oxidoreductase A specific | H+ + Nicotinamide adenine dinucleotide - reduced + 6mthept2eACP -> Nicotinamide adenine dinucleotide + 6mheptACP | cytosol | 1.3.1.0 | Flavobacterium_sp._S1_bc01__testmultiplegenomes.RAST.CDS.2768 | -
8 methyl trans non 2 enoyl ACP NAD plus oxidoreductase A specific | H+ + Nicotinamide adenine dinucleotide - reduced + 8mtnon2eACP -> Nicotinamide adenine dinucleotide + 8mnonACP | cytosol | 1.3.1.0 | Flavobacterium_sp._S1_bc01__testmultiplegenomes.RAST.CDS.2768 | -
10 methyl trans undec 2 enoyl ACP NAD plus oxidoreductase A specific | H+ + Nicotinamide adenine dinucleotide - reduced + 10mtundec2eACP -> Nicotinamide adenine dinucleotide + 10mundecACP | cytosol | 1.3.1.0 | Flavobacterium_sp._S1_bc01__testmultiplegenomes.RAST.CDS.2768 | -
12 methyl trans tridec 2 enoyl ACP NAD plus oxidoreductase A specific | H+ + Nicotinamide adenine dinucleotide - reduced + 12mttritec2eACP -> Nicotinamide adenine dinucleotide + 12mtridecACP | cytosol | 1.3.1.0 | Flavobacterium_sp._S1_bc01__testmultiplegenomes.RAST.CDS.2768 | -
14 methyl trans pentadec 2 enoyl ACP NAD plus oxidoreductase A specific | H+ + Nicotinamide adenine dinucleotide - reduced + 14mtpentdec2eACP -> Nicotinamide adenine dinucleotide + 14mpentdecACP | cytosol | 1.3.1.0 | Flavobacterium_sp._S1_bc01__testmultiplegenomes.RAST.CDS.2768 | -
Acyl carrier protein acetyltransferase | Coenzyme A + Myristoyl-ACP (n-C14:0ACP) <-> Tetradecanoyl-CoA (n-C14:0CoA) + ACP | cytosol | - | Flavobacterium_sp._S1_bc01__testmultiplegenomes.RAST.CDS.2023 | -
stearyl ACP acyl carrier protein transferase | H+ + Coenzyme A + Octadecanoyl-ACP (n-C18:0ACP) <-> ACP + Stearoyl-CoA (n-C18:0CoA) | cytosol | 2.3.1.3 | Flavobacterium_sp._S1_bc01__testmultiplegenomes.RAST.CDS.2023 | -
acyl acyl carrier protein synthetase n C14 1 | ATP + ACP + Tetradecenoate (n-C14:1) -> 2 H+ + Diphosphate + AMP + Cis-tetradec-7-enoyl-[acyl-carrier protein] (n-C14:1) | cytosol | 6.2.1.20 | Flavobacterium_sp._S1_bc01__testmultiplegenomes.RAST.CDS.3361 or Flavobacterium_sp._S1_bc01__testmultiplegenomes.RAST.CDS.1685 | -
1 tetradec 7 enoyl sn glycerol 3 phosphate O acyltransferase n C14 1 | H+ + Cis-tetradec-7-enoyl-[acyl-carrier protein] (n-C14:1) + 1-tetradec-7-enoyl-sn-glycerol 3-phosphate -> ACP + 1,2-ditetradec-7-enoyl-sn-glycerol 3-phosphate | cytosol | 2.3.1.51 | Flavobacterium_sp._S1_bc01__testmultiplegenomes.RAST.CDS.1824 | -
acyl acyl carrier protein synthetase n C16 1 | ATP + ACP + Hexadecenoate (n-C16:1) -> 2 H+ + Diphosphate + AMP + Cis-hexadec-9-enoyl-[acyl-carrier protein] (n-C16:1) | cytosol | 6.2.1.20 | Flavobacterium_sp._S1_bc01__testmultiplegenomes.RAST.CDS.1685 or Flavobacterium_sp._S1_bc01__testmultiplegenomes.RAST.CDS.3361 | -
1 hexadec 7 enoyl sn glycerol 3 phosphate O acyltransferase n C16 1 | H+ + Cis-hexadec-9-enoyl-[acyl-carrier protein] (n-C16:1) + 1-hexadec-9-enoyl-sn-glycerol 3-phosphate -> ACP + 1,2-dihexadec-9-enoyl-sn-glycerol 3-phosphate | cytosol | 2.3.1.51 | Flavobacterium_sp._S1_bc01__testmultiplegenomes.RAST.CDS.1824 | -
laurate acyl carrier protein ligase | ATP + ACP + Dodecanoate (n-C12:0) -> H+ + Diphosphate + AMP + Dodecanoyl-ACP (n-C12:0ACP) | cytosol | 6.2.1.20 | Flavobacterium_sp._S1_bc01__testmultiplegenomes.RAST.CDS.3361 or Flavobacterium_sp._S1_bc01__testmultiplegenomes.RAST.CDS.1685 | -
1 tetradecanoyl sn glycerol 3 phosphate O acyltransferase n C12 0 | H+ + Dodecanoyl-ACP (n-C12:0ACP) + 1-dodecanoyl-sn-glycerol 3-phosphate -> ACP + 1,2-didodecanoyl-sn-glycerol 3-phosphate | cytosol | 2.3.1.51 | Flavobacterium_sp._S1_bc01__testmultiplegenomes.RAST.CDS.1824 | -
CDP diacylglycerol synthetase n C12 0 | CTP + 1,2-didodecanoyl-sn-glycerol 3-phosphate -> H+ + Diphosphate + CDP-1,2-didodecanoylglycerol | cytosol | 2.7.7.41 | Flavobacterium_sp._S1_bc01__testmultiplegenomes.RAST.CDS.2661 | -
Phosphatidylserine syntase n C12 0 | L-Serine + CDP-1,2-didodecanoylglycerol -> 2 H+ + CMP + Phosphatidylserine (didodecanoyl, n-C12:0) | cytosol | 2.7.8.8 | Flavobacterium_sp._S1_bc01__testmultiplegenomes.RAST.CDS.724 | -
Phosphatidylserine decarboxylase n C12 0 | 2 H+ + Phosphatidylserine (didodecanoyl, n-C12:0) -> CO2 + Phosphatidylethanolamine (didodecanoyl, n-C12:0) | cytosol | 4.1.1.65 | Flavobacterium_sp._S1_bc01__testmultiplegenomes.RAST.CDS.2660 | -
glycerol 3 phosphate acyltransferase C12 0 | Glycerol 3-phosphate + Dodecanoyl-ACP (n-C12:0ACP) -> ACP + 1-dodecanoyl-sn-glycerol 3-phosphate | cytosol | 2.3.1.15 | Flavobacterium_sp._S1_bc01__testmultiplegenomes.RAST.CDS.1685 or Flavobacterium_sp._S1_bc01__testmultiplegenomes.RAST.CDS.3361 | -
Lysophospholipase L1 2 acylglycerophosphotidate n C12 0 periplasm | H2O + 1-dodecanoyl-sn-glycerol 3-phosphate <-> H+ + Glycerol 3-phosphate + Dodecanoate (n-C12:0) | cytosol | 3.1.1.5 | Flavobacterium_sp._S1_bc01__testmultiplegenomes.RAST.CDS.3038 | -
Lysophospholipase L1 2 acylglycerophosphoethanolamine n C12 0 periplasm | H2O + 1-Acyl-sn-glycero-3-phosphoethanolamine (n-C12:0) <-> H+ + Sn-Glycero-3-phosphoethanolamine + Dodecanoate (n-C12:0) | cytosol | 3.1.1.5 | Flavobacterium_sp._S1_bc01__testmultiplegenomes.RAST.CDS.3038 | -
Lysophospholipase L1 2 acylglycerophosphoglycerol n C12 0 periplasm | H2O + 1-Acyl-sn-glycero-3-phosphoglycerol (n-C12:0) <-> H+ + Dodecanoate (n-C12:0) + Glycerophosphoglycerol | cytosol | 3.1.1.5 | Flavobacterium_sp._S1_bc01__testmultiplegenomes.RAST.CDS.3038 | -
Lysophospholipase L2 2 acylglycerophosphotidate n C12 0 | H2O + 2-dodecanoyl-sn-glycerol 3-phosphate <-> 2 H+ + Glycerol 3-phosphate + Dodecanoate (n-C12:0) | cytosol | 3.1.1.5 | Flavobacterium_sp._S1_bc01__testmultiplegenomes.RAST.CDS.3038 | -
Lysophospholipase L2 2 acylglycerophosphoethanolamine n C12 0 | H2O + 2-Acyl-sn-glycero-3-phosphoethanolamine (n-C12:0) <-> H+ + Sn-Glycero-3-phosphoethanolamine + Dodecanoate (n-C12:0) | cytosol | 3.1.1.5 | Flavobacterium_sp._S1_bc01__testmultiplegenomes.RAST.CDS.3038 | -
Lysophospholipase L2 2 acylglycerophosphoglycerol n C12 0 | H2O + 2-Acyl-sn-glycero-3-phosphoglycerol (n-C12:0) <-> H+ + Dodecanoate (n-C12:0) + Glycerophosphoglycerol | cytosol | 3.1.1.5 | Flavobacterium_sp._S1_bc01__testmultiplegenomes.RAST.CDS.3038 | -
Glycerophosphodiester phosphodiesterase | H2O + Glycerophosphoglycerol -> H+ + Glycerol 3-phosphate + Glycerol | cytosol | 3.1.4.46 | Flavobacterium_sp._S1_bc01__testmultiplegenomes.RAST.CDS.1098 or Flavobacterium_sp._S1_bc01__testmultiplegenomes.RAST.CDS.608 | -
glycerol 3 phosphate acyltransferase C14 1 | 2 H+ + Glycerol 3-phosphate + Cis-tetradec-7-enoyl-[acyl-carrier protein] (n-C14:1) -> ACP + 1-tetradec-7-enoyl-sn-glycerol 3-phosphate | cytosol | 2.3.1.15 | Flavobacterium_sp._S1_bc01__testmultiplegenomes.RAST.CDS.3361 or Flavobacterium_sp._S1_bc01__testmultiplegenomes.RAST.CDS.1685 | -
Lysophospholipase L1 2 acylglycerophosphotidate n C14 1 periplasm | H2O + 1-tetradec-7-enoyl-sn-glycerol 3-phosphate -> 2 H+ + Glycerol 3-phosphate + Tetradecenoate (n-C14:1) | cytosol | 3.1.1.5 | Flavobacterium_sp._S1_bc01__testmultiplegenomes.RAST.CDS.3038 | -
glycerol 3 phosphate acyltransferase C16 0 | 2 H+ + Glycerol 3-phosphate + Palmitoyl-ACP (n-C16:0ACP) -> ACP + 1-hexadecanoyl-sn-glycerol 3-phosphate | cytosol | 2.3.1.15 | Flavobacterium_sp._S1_bc01__testmultiplegenomes.RAST.CDS.1685 or Flavobacterium_sp._S1_bc01__testmultiplegenomes.RAST.CDS.3361 | -
1 hexadecanoyl sn glycerol 3 phosphate O acyltransferase n C16 0 | H+ + Palmitoyl-ACP (n-C16:0ACP) + 1-hexadecanoyl-sn-glycerol 3-phosphate -> ACP + 1,2-dihexadecanoyl-sn-glycerol 3-phosphate | cytosol | 2.3.1.51 | Flavobacterium_sp._S1_bc01__testmultiplegenomes.RAST.CDS.1824 | -
CDP diacylglycerol synthetase n C16 0 | CTP + 1,2-dihexadecanoyl-sn-glycerol 3-phosphate -> H+ + Diphosphate + CDP-1,2-dihexadecanoylglycerol | cytosol | 2.7.7.41 | Flavobacterium_sp._S1_bc01__testmultiplegenomes.RAST.CDS.2661 | -
Phosphatidylserine syntase n C16 0 | L-Serine + CDP-1,2-dihexadecanoylglycerol -> 2 H+ + CMP + Phosphatidylserine (dihexadecanoyl, n-C16:0) | cytosol | 2.7.8.8 | Flavobacterium_sp._S1_bc01__testmultiplegenomes.RAST.CDS.724 | -
Phosphatidylserine decarboxylase n C16 0 | 2 H+ + Phosphatidylserine (dihexadecanoyl, n-C16:0) -> CO2 + Phosphatidylethanolamine (dihexadecanoyl, n-C16:0) | cytosol | 4.1.1.65 | Flavobacterium_sp._S1_bc01__testmultiplegenomes.RAST.CDS.2660 | -
Lysophospholipase L1 2 acylglycerophosphotidate n C16 0 periplasm | H2O + 1-hexadecanoyl-sn-glycerol 3-phosphate <-> 2 H+ + Glycerol 3-phosphate + Hexadecanoate (n-C16:0) | cytosol | 3.1.1.5 | Flavobacterium_sp._S1_bc01__testmultiplegenomes.RAST.CDS.3038 | -
Glycerophosphodiester phosphodiesterase Glycerophosphoserine | H2O + Glycerophosphoserine <-> H+ + L-Serine + Glycerol 3-phosphate | cytosol | 3.1.4.46 | Flavobacterium_sp._S1_bc01__testmultiplegenomes.RAST.CDS.608 or Flavobacterium_sp._S1_bc01__testmultiplegenomes.RAST.CDS.1098 | -
Lysophospholipase L1 2 acylglycerophosphotidate n C14 0 periplasm | H2O + 1-tetradecanoyl-sn-glycerol 3-phosphate <-> H+ + Glycerol 3-phosphate + Tetradecanoate (n-C14:0) | cytosol | 3.1.1.5 | Flavobacterium_sp._S1_bc01__testmultiplegenomes.RAST.CDS.3038 | -
Lysophospholipase L1 2 acylglycerophosphotidate n C16 1 periplasm | H2O + 1-hexadec-9-enoyl-sn-glycerol 3-phosphate <-> 2 H+ + Glycerol 3-phosphate + Hexadecenoate (n-C16:1) | cytosol | 3.1.1.5 | Flavobacterium_sp._S1_bc01__testmultiplegenomes.RAST.CDS.3038 | -
Lysophospholipase L1 2 acylglycerophosphotidate n C18 0 periplasm | H2O + 1-octadecanoyl-sn-glycerol 3-phosphate <-> H+ + Glycerol 3-phosphate + Octadecanoate (n-C18:0) | cytosol | 3.1.1.5 | Flavobacterium_sp._S1_bc01__testmultiplegenomes.RAST.CDS.3038 | -
Lysophospholipase L1 2 acylglycerophosphotidate n C18 1 periplasm | H2O + 1-octadec-11-enoyl-sn-glycerol 3-phosphate <-> 2 H+ + Glycerol 3-phosphate + Octadecenoate (n-C18:1) | cytosol | 3.1.1.5 | Flavobacterium_sp._S1_bc01__testmultiplegenomes.RAST.CDS.3038 | -
Lysophospholipase L2 2 acylglycerophosphotidate n C14 0 | H2O + 2-tetradecanoyl-sn-glycerol 3-phosphate <-> 2 H+ + Glycerol 3-phosphate + Tetradecanoate (n-C14:0) | cytosol | 3.1.1.5 | Flavobacterium_sp._S1_bc01__testmultiplegenomes.RAST.CDS.3038 | -
Lysophospholipase L2 2 acylglycerophosphotidate n C16 0 | H2O + 2-hexadecanoyl-sn-glycerol 3-phosphate <-> 2 H+ + Glycerol 3-phosphate + Hexadecanoate (n-C16:0) | cytosol | 3.1.1.5 | Flavobacterium_sp._S1_bc01__testmultiplegenomes.RAST.CDS.3038 | -
Lysophospholipase L2 2 acylglycerophosphotidate n C16 1 | H2O + 2-hexadec-9-enoyl-sn-glycerol 3-phosphate <-> 2 H+ + Glycerol 3-phosphate + Hexadecenoate (n-C16:1) | cytosol | 3.1.1.5 | Flavobacterium_sp._S1_bc01__testmultiplegenomes.RAST.CDS.3038 | -
Lysophospholipase L2 2 acylglycerophosphotidate n C18 0 | H2O + 2-octadecanoyl-sn-glycerol 3-phosphate <-> 2 H+ + Glycerol 3-phosphate + Octadecanoate (n-C18:0) | cytosol | 3.1.1.5 | Flavobacterium_sp._S1_bc01__testmultiplegenomes.RAST.CDS.3038 | -
Lysophospholipase L2 2 acylglycerophosphotidate n C18 1 | H2O + 2-octadec-11-enoyl-sn-glycerol 3-phosphate <-> 2 H+ + Glycerol 3-phosphate + Octadecenoate (n-C18:1) | cytosol | 3.1.1.5 | Flavobacterium_sp._S1_bc01__testmultiplegenomes.RAST.CDS.3038 | -
Phosphatidylglycerol synthase n C18 0 | Glycerol 3-phosphate + CDP-1,2-dioctadecanoylglycerol -> CMP + Phosphatidylglycerophosphate (dioctadecanoyl, n-C18:0) | cytosol | 2.7.8.5 | unknown gene | -
phosphatidylglycerol phosphate phosphatase periplasm n C18 0 | H2O + Phosphatidylglycerophosphate (dioctadecanoyl, n-C18:0) -> H+ + Phosphate + Phosphatidylglycerol (dioctadecanoyl, n-C18:0) | cytosol | 3.1.3.27 | unknown gene | -
stearoyl cardiolipin synthase | 2 Phosphatidylglycerol (dioctadecanoyl, n-C18:0) -> Glycerol + Cardiolipin (tetraoctadecanoyl, n-C18:0) | cytosol | - | unknown gene | -
Lysophospholipase L1 2 acylglycerophosphoglycerol n C18 1 periplasm | H2O + 1-Acyl-sn-glycero-3-phosphoglycerol (n-C18:1) <-> H+ + Glycerophosphoglycerol + Octadecenoate (n-C18:1) | cytosol | 3.1.1.5 | Flavobacterium_sp._S1_bc01__testmultiplegenomes.RAST.CDS.3038 | -
Lysophospholipase L1 2 acylglycerophosphoglycerol n C14 0 periplasm | H2O + 1-Acyl-sn-glycero-3-phosphoglycerol (n-C14:0) <-> H+ + Tetradecanoate (n-C14:0) + Glycerophosphoglycerol | cytosol | 3.1.1.5 | Flavobacterium_sp._S1_bc01__testmultiplegenomes.RAST.CDS.3038 | -
Lysophospholipase L1 2 acylglycerophosphoglycerol n C14 1 periplasm | H2O + 1-Acyl-sn-glycero-3-phosphoglycerol (n-C14:1) <-> H+ + Tetradecenoate (n-C14:1) + Glycerophosphoglycerol | cytosol | 3.1.1.5 | Flavobacterium_sp._S1_bc01__testmultiplegenomes.RAST.CDS.3038 | -
Lysophospholipase L1 2 acylglycerophosphoglycerol n C16 0 periplasm | H2O + 1-Acyl-sn-glycero-3-phosphoglycerol (n-C16:0) <-> H+ + Hexadecanoate (n-C16:0) + Glycerophosphoglycerol | cytosol | 3.1.1.5 | Flavobacterium_sp._S1_bc01__testmultiplegenomes.RAST.CDS.3038 | -
Lysophospholipase L1 2 acylglycerophosphoglycerol n C16 1 periplasm | H2O + 1-Acyl-sn-glycero-3-phosphoglycerol (n-C16:1) <-> H+ + Hexadecenoate (n-C16:1) + Glycerophosphoglycerol | cytosol | 3.1.1.5 | Flavobacterium_sp._S1_bc01__testmultiplegenomes.RAST.CDS.3038 | -
Lysophospholipase L1 2 acylglycerophosphoglycerol n C18 0 periplasm | H2O + 1-Acyl-sn-glycero-3-phosphoglycerol (n-C18:0) <-> H+ + Glycerophosphoglycerol + Octadecanoate (n-C18:0) | cytosol | 3.1.1.5 | Flavobacterium_sp._S1_bc01__testmultiplegenomes.RAST.CDS.3038 | -
Lysophospholipase L2 2 acylglycerophosphoglycerol n C14 0 | H2O + 2-Acyl-sn-glycero-3-phosphoglycerol (n-C14:0) <-> H+ + Tetradecanoate (n-C14:0) + Glycerophosphoglycerol | cytosol | 3.1.1.5 | Flavobacterium_sp._S1_bc01__testmultiplegenomes.RAST.CDS.3038 | -
Lysophospholipase L2 2 acylglycerophosphoglycerol n C16 0 | H2O + 2-Acyl-sn-glycero-3-phosphoglycerol (n-C16:0) <-> H+ + Hexadecanoate (n-C16:0) + Glycerophosphoglycerol | cytosol | 3.1.1.5 | Flavobacterium_sp._S1_bc01__testmultiplegenomes.RAST.CDS.3038 | -
Lysophospholipase L2 2 acylglycerophosphoglycerol n C16 1 | H2O + 2-Acyl-sn-glycero-3-phosphoglycerol (n-C16:1) <-> H+ + Hexadecenoate (n-C16:1) + Glycerophosphoglycerol | cytosol | 3.1.1.5 | Flavobacterium_sp._S1_bc01__testmultiplegenomes.RAST.CDS.3038 | -
Lysophospholipase L2 2 acylglycerophosphoglycerol n C18 0 | H2O + 2-Acyl-sn-glycero-3-phosphoglycerol (n-C18:0) <-> H+ + Glycerophosphoglycerol + Octadecanoate (n-C18:0) | cytosol | 3.1.1.5 | Flavobacterium_sp._S1_bc01__testmultiplegenomes.RAST.CDS.3038 | -
Lysophospholipase L2 2 acylglycerophosphoglycerol n C18 1 | H2O + 2-Acyl-sn-glycero-3-phosphoglycerol (n-C18:1) <-> H+ + Glycerophosphoglycerol + Octadecenoate (n-C18:1) | cytosol | 3.1.1.5 | Flavobacterium_sp._S1_bc01__testmultiplegenomes.RAST.CDS.3038 | -
Lysophospholipase L2 2 acylglycerophosphoethanolamine n C18 1 | H2O + 2-Acyl-sn-glycero-3-phosphoethanolamine (n-C18:1) <-> H+ + Sn-Glycero-3-phosphoethanolamine + Octadecenoate (n-C18:1) | cytosol | 3.1.1.5 | Flavobacterium_sp._S1_bc01__testmultiplegenomes.RAST.CDS.3038 | -
Lysophospholipase L1 2 acylglycerophosphoethanolamine n C14 0 periplasm | H2O + 1-Acyl-sn-glycero-3-phosphoethanolamine (n-C14:0) <-> H+ + Sn-Glycero-3-phosphoethanolamine + Tetradecanoate (n-C14:0) | cytosol | 3.1.1.5 | Flavobacterium_sp._S1_bc01__testmultiplegenomes.RAST.CDS.3038 | -
Lysophospholipase L1 2 acylglycerophosphoethanolamine n C14 1 periplasm | H2O + 1-Acyl-sn-glycero-3-phosphoethanolamine (n-C14:1) <-> H+ + Sn-Glycero-3-phosphoethanolamine + Tetradecenoate (n-C14:1) | cytosol | 3.1.1.5 | Flavobacterium_sp._S1_bc01__testmultiplegenomes.RAST.CDS.3038 | -
Lysophospholipase L1 2 acylglycerophosphoethanolamine n C16 0 periplasm | H2O + 1-Acyl-sn-glycero-3-phosphoethanolamine (n-C16:0) <-> H+ + Hexadecanoate (n-C16:0) + Sn-Glycero-3-phosphoethanolamine | cytosol | 3.1.1.5 | Flavobacterium_sp._S1_bc01__testmultiplegenomes.RAST.CDS.3038 | -
Lysophospholipase L1 2 acylglycerophosphoethanolamine n C16 1 periplasm | H2O + 1-Acyl-sn-glycero-3-phosphoethanolamine (n-C16:1) <-> H+ + Sn-Glycero-3-phosphoethanolamine + Hexadecenoate (n-C16:1) | cytosol | 3.1.1.5 | Flavobacterium_sp._S1_bc01__testmultiplegenomes.RAST.CDS.3038 | -
Lysophospholipase L2 2 acylglycerophosphoethanolamine n C14 0 | H2O + 2-Acyl-sn-glycero-3-phosphoethanolamine (n-C14:0) <-> H+ + Sn-Glycero-3-phosphoethanolamine + Tetradecanoate (n-C14:0) | cytosol | 3.1.1.5 | Flavobacterium_sp._S1_bc01__testmultiplegenomes.RAST.CDS.3038 | -
Lysophospholipase L2 2 acylglycerophosphoethanolamine n C16 0 | H2O + 2-Acyl-sn-glycero-3-phosphoethanolamine (n-C16:0) <-> H+ + Hexadecanoate (n-C16:0) + Sn-Glycero-3-phosphoethanolamine | cytosol | 3.1.1.5 | Flavobacterium_sp._S1_bc01__testmultiplegenomes.RAST.CDS.3038 | -
Lysophospholipase L2 2 acylglycerophosphoethanolamine n C16 1 | H2O + 2-Acyl-sn-glycero-3-phosphoethanolamine (n-C16:1) <-> H+ + Sn-Glycero-3-phosphoethanolamine + Hexadecenoate (n-C16:1) | cytosol | 3.1.1.5 | Flavobacterium_sp._S1_bc01__testmultiplegenomes.RAST.CDS.3038 | -
Lysophospholipase L2 2 acylglycerophosphoethanolamine n C18 0 | H2O + 2-Acyl-sn-glycero-3-phosphoethanolamine (n-C18:0) <-> H+ + Sn-Glycero-3-phosphoethanolamine + Octadecanoate (n-C18:0) | cytosol | 3.1.1.5 | Flavobacterium_sp._S1_bc01__testmultiplegenomes.RAST.CDS.3038 | -